Aromatic amino acid biosynthesis in Halorhabdus tiamatea SARL4B

Genome GCF_000470655.1 (Euryarchaeota); 15 of 23 orthologous groups present.

- AroD, 3-dehydroquinate dehydratase (COG0710; EC 4.2.1.10): HTIA_RS05465 (WP_008528325.1, 224 aa)
  3-dehydroquinate = 3-dehydroshikimate + H2O
- AroE, Shikimate 5-dehydrogenase (COG0169; EC 1.1.1.25): HTIA_RS11155 (WP_008523763.1, 265 aa)
  shikimate + NADP(+) = 3-dehydroshikimate + NADPH + H(+)
- AroK2, Archaeal shikimate kinase (COG1685; EC 2.7.1.71): HTIA_RS01165 (WP_008525026.1, 283 aa)
  shikimate + ATP = 3-phosphoshikimate + ADP + H(+)
- AroA, 5-enolpyruvylshikimate-3-phosphate synthase (COG0128; EC 2.5.1.19): HTIA_RS12540 (WP_008524082.1, 428 aa)
  3-phosphoshikimate + phosphoenolpyruvate = 5-O-(1-carboxyvinyl)-3-phosphoshikimate + phosphate
- AroC, Chorismate synthase (COG0082; EC 4.2.3.5): HTIA_RS00935 (WP_008525099.1, 399 aa)
  5-O-(1-carboxyvinyl)-3-phosphoshikimate = chorismate + phosphate
- PheA, Chorismate mutase (COG1605; EC 5.4.99.5): HTIA_RS01170 (WP_021029414.1, 101 aa)
  chorismate = prephenate
- PheA2, Prephenate dehydratase (COG0077; EC 4.2.1.51): HTIA_RS05760 (WP_008528405.1, 268 aa)
  prephenate + H(+) = 3-phenylpyruvate + CO2 + H2O
- TyrA, Prephenate dehydrogenase (COG0287; EC 1.3.1.12): HTIA_RS02280 (WP_008527423.1, 253 aa)
  prephenate + NAD(+) = 3-(4-hydroxyphenyl)pyruvate + CO2 + NADH
- TrpE, Anthranilate/para-aminobenzoate synthases component I (COG0147): HTIA_RS05835 (WP_008528422.1, 553 aa), HTIA_RS11165 (WP_008523760.1, 498 aa)
- PabA, Anthranilate/para-aminobenzoate synthase component II (glutamine amidotransferase) (COG0512): HTIA_RS05840 (WP_008528423.1, 212 aa), HTIA_RS11170 (WP_008523759.1, 210 aa)
- TrpD, Anthranilate phosphoribosyltransferase glycosyltransferase domain (COG0547; EC 2.4.2.18): HTIA_RS05825 (WP_008528420.1, 336 aa), HTIA_RS06670 (WP_044950995.1, 338 aa)
  N-(5-phospho-beta-D-ribosyl)anthranilate + diphosphate = 5-phospho-alpha-D-ribose 1-diphosphate + anthranilate
- TrpF, Phosphoribosylanthranilate isomerase (COG0135; EC 5.3.1.24): HTIA_RS05830 (WP_008528421.1, 212 aa)
  N-(5-phospho-beta-D-ribosyl)anthranilate = 1-(2-carboxyphenylamino)-1-deoxy-D-ribulose 5-phosphate
- TrpC, Indole-3-glycerol phosphate synthase (COG0134; EC 4.1.1.48): HTIA_RS05415 (WP_020936116.1, 261 aa)
  1-(2-carboxyphenylamino)-1-deoxy-D-ribulose 5-phosphate + H(+) = (1S,2R)-1-C-(indol-3-yl)glycerol 3-phosphate + CO2 + H2O
- TrpA, Tryptophan synthase alpha chain (COG0159; EC 4.2.1.20): HTIA_RS05425 (WP_008528316.1, 279 aa)
  (1S,2R)-1-C-(indol-3-yl)glycerol 3-phosphate + L-serine = D-glyceraldehyde 3-phosphate + L-tryptophan + H2O
- TrpB, Tryptophan synthase beta chain (COG0133; EC 4.2.1.20): HTIA_RS05420 (WP_008528314.1, 416 aa), HTIA_RS13000 (WP_008526750.1, 387 aa)
  (1S,2R)-1-C-(indol-3-yl)glycerol 3-phosphate + L-serine = D-glyceraldehyde 3-phosphate + L-tryptophan + H2O
Not found in this genome: AroGA (COG2876), AroG1 (COG0722), AroG2 (COG3200), AroB (COG0337), AroQ (COG0757), AroK (COG0703), AroH (COG4401), TrpB2 (COG1350)
